One subsystem of EMBL GEMs Croceicoccus naphthovorans PQ 2, a genome-scale metabolic model of Croceicoccus naphthovorans PQ 2: 24 reactions and 3 genes.
The model file names no subsystems; reactions are grouped by the subsystem or pathway that their identifiers have in BiGG, VMH, KEGG or MetaCyc, so a group may be only a fragment of its pathway.

1. 3 Hydroxyacyl ACPCoA Transacylase
   (R)-3-Hydroxydecanoyl-[acyl-carrier protein] + CoA ⇌ Acyl carrier protein + (R)-Hydroxydecanoyl-CoA  (cytosol)

2. 3 Hydroxyacyl ACPCoA Transacylase
   (R)-3-Hydroxydodecanoyl-[acyl-carrier protein] + CoA ⇌ Acyl carrier protein + (R)-3-Hydroxydodecanoyl-CoA  (cytosol)

3. 3 Hydroxyacyl ACPCoA Transacylase
   (R)-3-Hydroxytetradecanoyl-[acyl-carrier protein] + CoA ⇌ Acyl carrier protein + (R)-3-hydroxytetradecanoyl-coa  (cytosol)

4. 3 Hydroxyacyl ACPCoA Transacylase
   (R)-3-Hydroxyhexanoyl-[acyl-carrier protein] + CoA ⇌ Acyl carrier protein + (R)-Hydroxyhexanoyl-CoA  (cytosol)

5. 3 Hydroxyacyl ACPCoA Transacylase
   (R)-3-Hydroxyoctanoyl-[acyl-carrier protein] + CoA ⇌ Acyl carrier protein + (R)-Hydroxyoctanoyl-CoA  (cytosol)

6. PHAPC80
   (R)-Hydroxyoctanoyl-CoA + Medium-chain length Polyhydroxyalkanoate growing. → CoA + C8:0-Medium-chain length Polyhydroxyalkanoate.  (cytosol)
   Genes: WP_082134732.1

7. DPHAPC80
   CoA + C8:0-Medium-chain length Polyhydroxyalkanoate. → (R)-Hydroxyoctanoyl-CoA + Medium-chain length Polyhydroxyalkanoate growing.  (cytosol)
   Genes: WP_053059139.1

8. 3R  3 Hydroxyacyl CoANADP oxidoreductase, EC 1.1.1.36
   3-Oxooctanoyl-CoA + H+ + NADPH ⇌ NADP+ + (R)-Hydroxyoctanoyl-CoA  (cytosol)
   Genes: WP_047823971.1

9. PHAPC100
   (R)-Hydroxydecanoyl-CoA + Medium-chain length Polyhydroxyalkanoate growing. → CoA + C10:0-Medium-chain length Polyhydroxyalkanoate.  (cytosol)
   Genes: WP_082134732.1

10. DPHAPC100
   CoA + C10:0-Medium-chain length Polyhydroxyalkanoate. → (R)-Hydroxydecanoyl-CoA + Medium-chain length Polyhydroxyalkanoate growing.  (cytosol)
   Genes: WP_053059139.1

11. 3R  3 Hydroxyacyl CoANADP oxidoreductase, EC 1.1.1.36
   3-Oxodecanoyl-CoA + H+ + NADPH ⇌ NADP+ + (R)-Hydroxydecanoyl-CoA  (cytosol)
   Genes: WP_047823971.1

12. PHAPC120
   (R)-3-Hydroxydodecanoyl-CoA + Medium-chain length Polyhydroxyalkanoate growing. → CoA + C12:0-Medium-chain length Polyhydroxyalkanoate.  (cytosol)
   Genes: WP_082134732.1

13. DPHAPC120
   CoA + C12:0-Medium-chain length Polyhydroxyalkanoate. → (R)-3-Hydroxydodecanoyl-CoA + Medium-chain length Polyhydroxyalkanoate growing.  (cytosol)
   Genes: WP_053059139.1

14. R  Hydroxyacyl CoANADP oxidoreductase
   3-Oxododecanoyl-CoA + H+ + NADPH ⇌ NADP+ + (R)-3-Hydroxydodecanoyl-CoA  (cytosol)
   Genes: WP_047823971.1

15. PHAPC121
   (R)-Hydroxydodecanoyl-5-en-CoA + Medium-chain length Polyhydroxyalkanoate growing. → CoA + C12:1-Medium-chain length Polyhydroxyalkanoate.  (cytosol)
   Genes: WP_082134732.1

16. DPHAPC121
   CoA + C12:1-Medium-chain length Polyhydroxyalkanoate. → (R)-Hydroxydodecanoyl-5-en-CoA + Medium-chain length Polyhydroxyalkanoate growing.  (cytosol)
   Genes: WP_053059139.1

17. PHAPC140
   (R)-3-hydroxytetradecanoyl-coa + Medium-chain length Polyhydroxyalkanoate growing. → CoA + C14:0-Medium-chain length Polyhydroxyalkanoate.  (cytosol)
   Genes: WP_082134732.1

18. DPHAPC140
   CoA + C14:0-Medium-chain length Polyhydroxyalkanoate. → (R)-3-hydroxytetradecanoyl-coa + Medium-chain length Polyhydroxyalkanoate growing.  (cytosol)
   Genes: WP_053059139.1

19. 3R  3 Hydroxyacyl CoANADP oxidoreductase, EC 1.1.1.36
   3-Oxotetradecanoyl-CoA + H+ + NADPH ⇌ NADP+ + (R)-3-hydroxytetradecanoyl-coa  (cytosol)
   Genes: WP_047823971.1

20. PHAPC141
   (R)-3-hydroxy-cis-myristol-7-eoyl-CoA + Medium-chain length Polyhydroxyalkanoate growing. → CoA + C14:1-Medium-chain length Polyhydroxyalkanoate.  (cytosol)
   Genes: WP_082134732.1

21. DPHAPC141
   CoA + C14:1-Medium-chain length Polyhydroxyalkanoate. → (R)-3-hydroxy-cis-myristol-7-eoyl-CoA + Medium-chain length Polyhydroxyalkanoate growing.  (cytosol)
   Genes: WP_053059139.1

22. PHAPC60
   (R)-Hydroxyhexanoyl-CoA + Medium-chain length Polyhydroxyalkanoate growing. → CoA + C6:0-Medium-chain length Polyhydroxyalkanoate  (cytosol)
   Genes: WP_082134732.1

23. DPHAPC60
   CoA + C6:0-Medium-chain length Polyhydroxyalkanoate → (R)-Hydroxyhexanoyl-CoA + Medium-chain length Polyhydroxyalkanoate growing.  (cytosol)
   Genes: WP_053059139.1

24. 3R  3 Hydroxyacyl CoANADP oxidoreductase, EC 1.1.1.36
   3-Oxohexanoyl-CoA + H+ + NADPH ⇌ NADP+ + (R)-Hydroxyhexanoyl-CoA  (cytosol)
   Genes: WP_047823971.1

Genes: WP_053059139.1, WP_082134732.1, WP_047823971.1

Subsystem: PHAs Metabolism